GLG1
Organism: Gallus gallus
Protein name: Golgi apparatus protein 1

Ligands in cell-cell communication lists:
- FGF18: listed by ConnectomeDB2025; inferred from the human pair; PMID 20023171
- SELE: listed by ConnectomeDB2025; inferred from the human pair; PMID 11404363